Pathway: Lysosome - Peromyscus leucopus (white-footed mouse)
KEGG pathway pleu04142
Organism: Peromyscus leucopus (white-footed mouse) (Eukaryotes > Animals > Mammals > Rodents)
The steps and any description are KEGG's general ones. This genome's genes are matched to them by orthology.
Class: Cellular Processes > Transport and catabolism

Lysosomes are membrane-delimited organelles in animal cells serving as the cell's main digestive compartment to which all sorts of macromolecules are delivered for degradation. They contain more than 40 hydrolases in an acidic environment (pH of about 5). After synthesis in the ER, lysosomal enzymes are decorated with mannose-6-phosphate residues, which are recognized by mannose-6-phosphate receptors in the trans-Golgi network. They are packaged into clathrin-coated vesicles and are transported to late endosomes. Substances for digestion are acquired by the lysosomes via a series of processes including endocytosis, phagocytosis, and autophagy.

## Genes
  Pikfyve (114705066): 1-phosphatidylinositol 3-phosphate 5-kinase isoform X1 [K00921; EC 2.7.1.150]
  114681149: palmitoyl-protein thioesterase [K01074; EC 3.1.2.22]
  114691774: palmitoyl-protein thioesterase [K01074; EC 3.1.2.22]
  Ppt2 (114705795): lysosomal thioesterase PPT2 [K01074; EC 3.1.2.22]
  Nagpa (114682439): N-acetylglucosamine-1-phosphodiester alpha-N-acetylglucosaminidase [K01125; EC 3.1.4.45]
  Galns (114700977): N-acetylgalactosamine-6-sulfatase [K01132; EC 3.1.6.4]
  Arsa (114693035): arylsulfatase A [K01134; EC 3.1.6.8]
  Arsb (114694634): arylsulfatase B [K01135; EC 3.1.6.12]
  Ids (114688017): iduronate 2-sulfatase [K01136; EC 3.1.6.13]
  Gns (114693295): N-acetylglucosamine-6-sulfatase [K01137; EC 3.1.6.14]
  Dnase2 (114687631): deoxyribonuclease-2-alpha [K01158; EC 3.1.22.1]
  Dnase2b (114698267): deoxyribonuclease-2-beta isoform X1 [K01158; EC 3.1.22.1]
  Neu1 (114705873): sialidase-1 [K01186; EC 3.2.1.18]
  Gla (114697017): alpha-galactosidase A [K01189; EC 3.2.1.22]
  Manba (114683193): beta-mannosidase [K01192; EC 3.2.1.25]
  Gusb (114693669): beta-glucuronidase isoform X1 [K01195; EC 3.2.1.31]
  114695583: hyaluronidase PH-20-like [K01197; EC 3.2.1.35]
  114695593: hyaluronidase-4-like [K01197; EC 3.2.1.35]
  114695618: hyaluronidase-4 [K01197; EC 3.2.1.35]
  Hyal1 (114710977): hyaluronidase-1 isoform X1 [K01197; EC 3.2.1.35]
  Hyal3 (114710978): hyaluronidase-3 [K01197; EC 3.2.1.35]
  Hyal2 (114710989): hyaluronidase-2 [K01197; EC 3.2.1.35]
  Gba1 (114707934): glucosylceramidase [K01201; EC 3.2.1.45]
  Galc (114697580): galactosylceramidase [K01202; EC 3.2.1.46]
  Naga (114694320): alpha-N-acetylgalactosaminidase [K01204; EC 3.2.1.49]
  Naglu (114682819): LOW QUALITY PROTEIN: alpha-N-acetylglucosaminidase [K01205; EC 3.2.1.50]
  Fuca2 (114686714): plasma alpha-L-fucosidase [K01206; EC 3.2.1.51]
  Fuca1 (114697232): tissue alpha-L-fucosidase [K01206; EC 3.2.1.51]
  Idua (114691844): L-iduronidase [K01217; EC 3.2.1.76]
  Ctsc (114710707): dipeptidyl peptidase 1 isoform X1 [K01275; EC 3.4.14.1]
  Tpp1 (114683811): tripeptidyl-peptidase 1 [K01279; EC 3.4.14.9]
  114708764: cathepsin G [K01319; EC 3.4.21.20]
  114693805: cathepsin B-like [K01363; EC 3.4.22.1]
  114703364: LOW QUALITY PROTEIN: cathepsin B [K01363; EC 3.4.22.1]
  114687417: cathepsin L [K01365; EC 3.4.22.15]
  114708419: cathepsin L [K01365; EC 3.4.22.15]
  Ctsh (114690943): pro-cathepsin H [K01366; EC 3.4.22.16]
  114705701: cathepsin H [K01366; EC 3.4.22.16]
  Ctss (114682396): cathepsin S [K01368; EC 3.4.22.27]
  Lgmn (114706048): legumain [K01369; EC 3.4.22.34]
  Ctsk (114682409): cathepsin K [K01371; EC 3.4.22.38]
  Ctsf (114709151): cathepsin F isoform X2 [K01373; EC 3.4.22.41]
  Ctso (114700492): cathepsin O isoform X2 [K01374; EC 3.4.22.42]
  Ctsd (114694043): cathepsin D [K01379; EC 3.4.23.5]
  Ctse (114698041): cathepsin E [K01382; EC 3.4.23.34]
  Aga (114699825): N4-(beta-N-acetylglucosaminyl)-L-asparaginase [K01444; EC 3.5.1.26]
  Atp6v1h (114709688): V-type proton ATPase subunit H isoform X1 [K02144]
  Atp6v1a (114694973): V-type proton ATPase catalytic subunit A [K02145; EC 7.1.2.2]
  Atp6v0d1 (114681039): V-type proton ATPase subunit d 1 [K02146]
  Atp6v0d2 (114704111): V-type proton ATPase subunit d 2 [K02146]
  Atp6v1b1 (114685687): V-type proton ATPase subunit B, kidney isoform [K02147]
  Atp6v1b2 (114703115): V-type proton ATPase subunit B, brain isoform [K02147]
  Atp6v1c2 (114698843): V-type proton ATPase subunit C 2 isoform X1 [K02148]
  Atp6v1c1 (114699908): V-type proton ATPase subunit C 1 isoform X1 [K02148]
  Atp6v1d (114697767): V-type proton ATPase subunit D [K02149]
  Atp6v1e1 (114700740): V-type proton ATPase subunit E 1 [K02150]
  Atp6v1e2 (114709621): V-type proton ATPase subunit E 2 [K02150]
  114681843: V-type H+-transporting ATPase subunit F [K02151]
  Atp6v1f (114691083): V-type proton ATPase subunit F [K02151]
  Atp6v1g2 (114705810): V-type proton ATPase subunit G 2 [K02152]
  Atp6v1g3 (114707200): V-type proton ATPase subunit G 3 [K02152]
  Atp6v1g1 (114709033): V-type proton ATPase subunit G 1 [K02152]
  Atp6v0e2 (114700111): V-type proton ATPase subunit e 2 [K02153]
  Atp6v0e1 (114709485): V-type proton ATPase subunit e 1 [K02153]
  Atp6v0a1 (114682831): V-type proton ATPase 116 kDa subunit a1 isoform X1 [K02154]
  Tcirg1 (114694630): V-type proton ATPase 116 kDa subunit a3 [K02154]
  Atp6v0a2 (114704508): LOW QUALITY PROTEIN: V-type proton ATPase 116 kDa subunit a2 [K02154]
  Atp6v0a4 (114706839): V-type proton ATPase 116 kDa subunit a isoform X1 [K02154]
  Atp6v0c (114680749): V-type proton ATPase 16 kDa proteolipid subunit [K02155]
  Atp6v0b (114709373): V-type proton ATPase 21 kDa proteolipid subunit [K03661]
  Atp6ap1 (114706206): V-type proton ATPase subunit S1 [K03662]
  Lamtor3 (114683314): ragulator complex protein LAMTOR3 [K04370]
  114699472: ragulator complex protein LAMTOR3 [K04370]
  Clta (114710579): clathrin light chain A isoform X1 [K04644]
  Cltb (114689461): clathrin light chain B isoform X1 [K04645]
  Cltc (114699278): clathrin heavy chain 1 isoform X1 [K04646]
  Mcoln1 (114683161): mucolipin-1 isoform X2 [K04992]
  Mcoln2 (114698247): mucolipin-2 [K04993]
  Mcoln3 (114698276): mucolipin-3 isoform X1 [K04994]
  Clcn7 (114681216): chloride channel 7 [K05016]
  Tlr3 (114701168): toll-like receptor 3 isoform X2 [K05401]
  Tlr7 (114702940): toll-like receptor 7 [K05404]
  Abca2 (114692787): ATP-binding cassette sub-family A member 2 isoform X1 [K05642]
  Abca5 (114690457): ATP-binding cassette sub-family A member 5 [K05648]
  Abcb9 (114704528): LOW QUALITY PROTEIN: ATP-binding cassette sub-family B member 9 [K05656]
  Pla2g15 (114683432): phospholipase A2 group XV isoform X1 [K06129; EC 3.1.1.5]
  Cd63 (114681785): CD63 antigen [K06497]
  Cd68 (114693177): CD68 antigen [K06501]
  Lamp1 (114701246): lysosome-associated membrane glycoprotein 1 [K06528]
  Lamp2 (114709763): LOW QUALITY PROTEIN: lysosome-associated membrane glycoprotein 2 [K06528]
  Cd164 (114707528): CD164 antigen [K06546]
  Lamp3 (114684250): lysosomal-associated membrane protein 3 [K06562]
  114695447: lysosomal-associated membrane protein 3 [K06562]
  Igf2r (114691369): LOW QUALITY PROTEIN: cation-independent mannose-6-phosphate receptor [K06564]
  Mtor (114709670): LOW QUALITY PROTEIN: serine/threonine-protein kinase mTOR [K07203; EC 2.7.11.1]
  Rptor (114680595): regulatory-associated protein of mTOR isoform X1 [K07204]
  Rab7a (114680960): ras-related protein Rab-7a [K07897; EC 3.6.5.2]
  114689579: ADP-ribosylation factor-like protein 8 [K07955]
  114691982: ADP-ribosylation factor-like protein 8 [K07955]
  Arl8a (114698120): ADP-ribosylation factor-like protein 8A [K07955]
  Slc2a6 (114684218): solute carrier family 2, facilitated glucose transporter member 6 isoform X1 [K08144]
  Gnptab (114700625): UDP-N-acetylglucosamine-lysosomal-enzyme [K08239; EC 2.7.8.17]
  Mlst8 (114680817): target of rapamycin complex subunit LST8 isoform X1 [K08266]
  Bloc1s4 (114702042): biogenesis of lysosome-related organelles complex 1 subunit 4 [K08366]
  Stx17 (114702338): syntaxin-17 [K08491]
  Snap29 (114682728): synaptosomal-associated protein 29 [K08509]
  114710534: synaptosomal-associated protein 29 [K08509]
  Vamp8 (114681602): vesicle-associated membrane protein 8 [K08512]
  Vamp7 (114687036): vesicle-associated membrane protein 7 isoform X1 [K08515]
  114695726: vesicle-associated membrane protein 7 [K08515]
  Napsa (114684336): napsin-A [K08565; EC 3.4.23.-]
  Ctsz (114682019): cathepsin Z [K08568; EC 3.4.18.1]
  Ctsw (114709171): LOW QUALITY PROTEIN: cathepsin W [K08569; EC 3.4.22.-]
  Tfe3 (114701294): transcription factor E3 isoform X1 [K09105]
  114681846: microphthalmia-associated transcription factor [K09455]
  Mitf (114695379): microphthalmia-associated transcription factor isoform X1 [K09455]
  114709700: cathepsin P [K09599; EC 3.4.22.-]
  Gnptg (114681194): N-acetylglucosamine-1-phosphate transferase, gamma subunit [K10087]
  M6pr (114683481): cation-dependent mannose-6-phosphate receptor [K10089]
  Tlr9 (114710991): toll-like receptor 9 isoform X1 [K10161]
  Tlr8 (114702951): toll-like receptor 8 [K10170]
  Hgsnat (114681347): heparan-alpha-glucosaminide N-acetyltransferase [K10532; EC 2.3.1.78]
  Telo2 (114681257): telomere length regulation protein TEL2 homolog isoform X1 [K11137]
  Ap2a1 (114684332): AP-2 complex subunit alpha-1 isoform X1 [K11824]
  Ap2a2 (114693867): AP-2 complex subunit alpha-2 isoform X1 [K11824]
  Ap2b1 (114707711): AP-2 complex subunit beta isoform X1 [K11825]
  Ap2m1 (114683309): AP-2 complex subunit mu isoform X1 [K11826]
  Ap2s1 (114681438): AP-2 complex subunit sigma [K11827]
  Slc17a5 (114686790): sialin isoform X1 [K12301]
  Entpd4 (114702693): ectonucleoside triphosphate diphosphohydrolase 4 isoform X1 [K12305; EC 3.6.1.6]
  Mfsd8 (114710772): major facilitator superfamily domain-containing protein 8 isoform X1 [K12307]
  Glb1 (114709243): beta-galactosidase [K12309; EC 3.2.1.23]
  Ctbs (114698272): di-N-acetylchitobiase [K12310; EC 3.2.1.-]
  Man2b1 (114687637): lysosomal alpha-mannosidase [K12311; EC 3.2.1.24]
  Gaa (114687821): LOW QUALITY PROTEIN: lysosomal alpha-glucosidase [K12316; EC 3.2.1.20]
  Slc11a1 (114709322): natural resistance-associated macrophage protein 1 isoform X1 [K12347]
  Asah1 (114695135): acid ceramidase [K12348; EC 3.5.1.23]
  Smpd1 (114683813): sphingomyelin phosphodiesterase [K12350; EC 3.1.4.12]
  Cln6 (114691647): ceroid-lipofuscinosis neuronal protein 6 [K12359]
  Cln8 (114701222): ceroid-lipofuscinosis neuronal protein 8 [K12360]
  Hexb (114694692): beta-hexosaminidase subunit beta [K12373; EC 3.2.1.52]
  Hexa (114708920): beta-hexosaminidase subunit alpha isoform X1 [K12373; EC 3.2.1.52]
  114701480: LOW QUALITY PROTEIN: prosaposin-like [K12382]
  Psapl1 (114702059): proactivator polypeptide-like 1 [K12382]
  Psap (114704736): prosaposin isoform X1 [K12382]
  Gm2a (114700407): ganglioside GM2 activator [K12383]
  Scarb2 (114701755): lysosome membrane protein 2 [K12384]
  Npc1 (114698157): LOW QUALITY PROTEIN: NPC intracellular cholesterol transporter 1 [K12385]
  Ctns (114706321): cystinosin [K12386]
  114689194: lysosomal-associated transmembrane protein [K12387]
  Laptm4a (114691989): lysosomal-associated transmembrane protein [K12387]
  Laptm4b (114703621): lysosomal-associated transmembrane protein [K12387]
  Laptm5 (114705661): lysosomal-associated transmembrane protein [K12387]
  Sort1 (114699978): sortilin isoform X1 [K12388]
  Cln3 (114686670): battenin [K12389]
  Cln5 (114690200): ceroid-lipofuscinosis neuronal protein 5 [K12390]
  Ap1g1 (114708088): AP-1 complex subunit gamma-1 isoform X1 [K12391]
  Ap1g2 (114708731): AP-1 complex subunit gamma-like 2 [K12391]
  Ap1b1 (114694000): AP-1 complex subunit beta-1 isoform X1 [K12392]
  Ap1m2 (114695300): AP-1 complex subunit mu-2 isoform X1 [K12393]
  Ap1m1 (114709573): AP-1 complex subunit mu-1 isoform X2 [K12393]
  Ap1s2 (114705708): AP-1 complex subunit sigma-2 isoform X2 [K12394]
  Ap1s1 (114710321): AP-1 complex subunit sigma-1A [K12394]
  Ap1s3 (114703309): AP-1 complex subunit sigma-3 isoform X2 [K12395]
  Ap3d1 (114686510): AP-3 complex subunit delta [K12396]
  Ap3b1 (114694640): AP-3 complex subunit beta [K12397]
  Ap3b2 (114696208): AP-3 complex subunit beta [K12397]
  Ap3m1 (114700211): AP-3 complex subunit mu [K12398]
  114703758: AP-3 complex subunit mu [K12398]
  Ap3m2 (114705745): AP-3 complex subunit mu [K12398]
  114696174: AP-3 complex subunit sigma [K12399]
  Ap3s1 (114710061): AP-3 complex subunit sigma [K12399]
  Ap4e1 (114709063): AP-4 complex subunit epsilon-1 [K12400]
  Ap4b1 (114684766): AP-4 complex subunit beta-1 [K12401]
  Ap4m1 (114685021): AP-4 complex subunit mu-1 [K12402]
  Ap4s1 (114693355): AP-4 complex subunit sigma-1 [K12403]
  Gga2 (114692196): ADP-ribosylation factor-binding protein GGA [K12404]
  Gga1 (114694238): ADP-ribosylation factor-binding protein GGA [K12404]
  Gga3 (114707108): ADP-ribosylation factor-binding protein GGA [K12404]
  Ctsa (114692628): lysosomal protective protein isoform X1 [K13289; EC 3.4.16.5]
  Npc2 (114698168): NPC intracellular cholesterol transporter 2 [K13443]
  Sumf1 (114691977): formylglycine-generating enzyme [K13444; EC 1.8.3.7]
  Tpcn2 (114694507): two pore calcium channel protein 2 [K14077]
  Slc36a4 (114696368): proton-coupled amino acid transporter 4 isoform X1 [K14209]
  Slc36a3 (114700385): proton-coupled amino acid transporter 3 [K14209]
  Slc36a2 (114700408): proton-coupled amino acid transporter 2 [K14209]
  114700410: proton-coupled amino acid transporter 1 isoform X4 [K14209]
  Acp5 (114695261): tartrate-resistant acid phosphatase type 5 [K14379; EC 3.1.3.2]
  Acp2 (114699686): lysosomal acid phosphatase [K14410; EC 3.1.3.2]
  Slc15a4 (114693693): solute carrier family 15 member 4 [K14638]
  Slc15a3 (114703413): solute carrier family 15 member 3 [K14638]
  Slc38a9 (114703597): LOW QUALITY PROTEIN: sodium-coupled neutral amino acid transporter 9 [K14995]
  Slc29a3 (114704739): equilibrative nucleoside transporter 3 [K15014]
  Slc29a1 (114707851): equilibrative nucleoside transporter 1 isoform X1 [K15014]
  Slc29a2 (114709133): equilibrative nucleoside transporter 2 isoform X1 [K15014]
  Tfeb (114705332): transcription factor EB isoform X1 [K15590]
  Akt1s1 (114684368): proline-rich AKT1 substrate 1 isoform X4 [K16184]
  Rragb (114702851): ras-related GTP-binding protein B isoform X2 [K16185]
  Rragc (114681172): ras-related GTP-binding protein C [K16186]
  114690559: Ras-related GTP-binding protein C/D [K16186]
  Rragd (114695428): ras-related GTP-binding protein D [K16186]
  Lamtor5 (114699954): ragulator complex protein LAMTOR5 [K16344]
  Bloc1s2 (114706450): biogenesis of lysosome-related organelles complex 1 subunit 2 [K16750]
  Tpcn1 (114699633): two pore calcium channel protein 1 isoform X1 [K16896]
  Vps26b (114702588): LOW QUALITY PROTEIN: vacuolar protein sorting-associated protein 26B [K18466]
  Vps26a (114704762): vacuolar protein sorting-associated protein 26A isoform X2 [K18466]
  114709420: vacuolar protein sorting-associated protein 26A/B [K18466]
  Vps29 (114704565): vacuolar protein sorting-associated protein 29 isoform X1 [K18467]
  Vps35 (114709955): vacuolar protein sorting-associated protein 35 [K18468]
  Ap5b1 (114709181): LOW QUALITY PROTEIN: AP-5 complex subunit beta-1 [K19022]
  Ap5m1 (114696024): AP-5 complex subunit mu-1 [K19023]
  Ap5s1 (114699514): AP-5 complex subunit sigma-1 isoform X1 [K19024]
  Ap5z1 (114705516): AP-5 complex subunit zeta-1 isoform X1 [K19025]
  Spg11 (114699603): LOW QUALITY PROTEIN: spatacsin [K19026]
  Zfyve26 (114697776): zinc finger FYVE domain-containing protein 26 isoform X1 [K19027]
  Litaf (114695544): lipopolysaccharide-induced tumor necrosis factor-alpha factor [K19363]
  Vps13c (114690967): vacuolar protein sorting-associated protein 13A/C [K19525]
  Vps13a (114696914): vacuolar protein sorting-associated protein 13A/C [K19525]
  Snapin (114707898): SNARE-associated protein Snapin [K20002]
  Osbpl1a (114698152): oxysterol-binding protein-related protein 1/2 [K20174]
  114698708: oxysterol-binding protein-related protein 1/2 [K20174]
  Osbpl2 (114704205): oxysterol-binding protein-related protein 1/2 [K20174]
  Vps11 (114691172): vacuolar protein sorting-associated protein 11 homolog isoform X1 [K20179]
  Vps16 (114699493): vacuolar protein sorting-associated protein 16 homolog [K20180]
  114681126: vacuolar protein sorting-associated protein 18 [K20181]
  Vps18 (114704626): LOW QUALITY PROTEIN: vacuolar protein sorting-associated protein 18 homolog [K20181]
  Vps33a (114704537): LOW QUALITY PROTEIN: vacuolar protein sorting-associated protein 33A [K20182]
  Vps39 (114681109): vam6/Vps39-like protein isoform X2 [K20183]
  Vps41 (114685480): vacuolar protein sorting-associated protein 41 homolog isoform X2 [K20184]
  Bloc1s1 (114681767): biogenesis of lysosome-related organelles complex 1 subunit 1 [K20185]
  Bloc1s5 (114710562): biogenesis of lysosome-related organelles complex 1 subunit 5 [K20187]
  Bloc1s6 (114699612): biogenesis of lysosome-related organelles complex 1 subunit 6 [K20188]
  Dtnbp1 (114692082): dysbindin [K20189]
  Lamtor1 (114706595): ragulator complex protein LAMTOR1 [K20397]
  Lamtor2 (114683726): LOW QUALITY PROTEIN: ragulator complex protein LAMTOR2 [K20398]
  Lamtor4 (114685027): ragulator complex protein LAMTOR4 isoform X1 [K20399]
  Deptor (114694836): DEP domain-containing mTOR-interacting protein [K20402]
  Tti1 (114706754): TELO2-interacting protein 1 homolog [K20403]
  Osbp (114703395): oxysterol-binding protein 1 [K20456]
  Osbpl7 (114692948): oxysterol-binding protein-related protein 3/6/7 [K20463]
  Osbpl6 (114700809): oxysterol-binding protein-related protein 3/6/7 [K20463]
  Osbpl3 (114709022): oxysterol-binding protein-related protein 3/6/7 [K20463]
  Osbpl5 (114694234): oxysterol-binding protein-related protein 5 isoform X1 [K20464]
  Kxd1 (114682880): KxDL motif-containing protein 1 [K20818]
  Borcs5 (114710336): BLOC-1 related complex subunit 5 [K20819]
  Borcs6 (114693154): BLOC-1 related complex subunit 6 [K20820]
  Borcs7 (114696745): BLOC-1 related complex subunit 7 [K20821]
  Borcs8 (114682877): BLOC-1 related complex subunit 8 [K20822]
  Slc11a2 (114696672): natural resistance-associated macrophage protein 2 isoform X1 [K21398]
  Fig4 (114707499): polyphosphoinositide phosphatase [K22913; EC 3.1.3.-]
  Plekhm1 (114702265): pleckstrin homology domain-containing family M member 1 [K23282]
  Ostm1 (114710671): osteopetrosis-associated transmembrane protein 1 (chloride channel 7 beta subunit) [K23863]
  Dmxl2 (114690289): rabconnectin-3a [K24155]
  Dmxl1 (114694766): rabconnectin-3a [K24155]
  Rogdi (114710606): protein rogdi [K24628]
  Wdr7 (114683070): rabconnectin-3b [K24738]
  Tmem175 (114691843): endosomal/lysosomal potassium channel TMEM175 isoform X1 [K24915]
  Ncoa7 (114692532): nuclear receptor coactivator 7 [K25442]
  114705135: lysosomal enzyme trafficking factor [K26747]
  Lyset (114706038): lysosomal enzyme trafficking factor [K26747]
  Gpr155 (114700832): lysosomal cholesterol signaling protein [K28455]
